EMBL GEMs Tuberibacillus calidus DSM 17572: Tyrosine, Tryptophan, and Phenylalanine Metabolism
Organism: Tuberibacillus calidus DSM 17572
21 reactions and 21 genes.
The model file names no subsystems; reactions are grouped by the subsystem or pathway that their identifiers have in BiGG, VMH, KEGG or MetaCyc, so a group may be only a fragment of its pathway.

1. 3-deoxy-D-arabino-heptulosonate 7-phosphate synthetase, EC 2.5.1.54
   D-Erythrose 4-phosphate + H2O + Phosphoenolpyruvate → 2-Dehydro-3-deoxy-D-arabino-heptonate 7-phosphate + Phosphate  (cytosol)
   Genes: WP_027724070.1

2. 3-dehydroquinate synthase, EC 4.2.3.4
   2-Dehydro-3-deoxy-D-arabino-heptonate 7-phosphate → 3-Dehydroquinate + Phosphate  (cytosol)
   Genes: WP_027723770.1

3. 3-dehydroquinate dehydratase, irreversible, EC 4.2.1.10
   3-Dehydroquinate → 3-Dehydroshikimate + H2O  (cytosol)
   Genes: WP_027725150.1

4. Shikimate dehydrogenase, EC 1.1.1.282
   3-Dehydroshikimate + H+ + NADPH ⇌ NADP+ + Shikimate  (cytosol)
   Genes: WP_027725733.1

5. Shikimate kinase, EC 2.7.1.71
   ATP + Shikimate → ADP + H+ + Shikimate 5-phosphate  (cytosol)
   Genes: WP_027724993.1

6. 3-phosphoshikimate 1-carboxyvinyltransferase, EC 2.5.1.19
   Phosphoenolpyruvate + Shikimate 5-phosphate ⇌ 5-O-(1-Carboxyvinyl)-3-phosphoshikimate + Phosphate  (cytosol)
   Genes: WP_027723783.1

7. Chorismate synthase, EC 4.2.3.5
   5-O-(1-Carboxyvinyl)-3-phosphoshikimate → Chorismate + Phosphate  (cytosol)
   Genes: WP_027723769.1

8. Anthranilate synthase, EC 4.1.3.27
   Chorismate + L-Glutamine → Anthranilate + L-Glutamate + H+ + Pyruvate  (cytosol)
   Genes: WP_038112236.1 or WP_038112891.1

9. Anthranilate phosphoribosyltransferase, EC 2.4.2.18
   Anthranilate + 5-Phospho-alpha-D-ribose 1-diphosphate → Diphosphate + N-(5-Phospho-D-ribosyl)anthranilate  (cytosol)
   Genes: WP_027723777.1 or WP_038112236.1

10. Phosphoribosylanthranilate isomerase (irreversible), EC 5.3.1.24
   N-(5-Phospho-D-ribosyl)anthranilate → 1-(2-Carboxyphenylamino)-1-deoxy-D-ribulose 5-phosphate  (cytosol)
   Genes: WP_051263032.1

11. Indole-3-glycerol-phosphate synthase, EC 4.1.1.48
   1-(2-Carboxyphenylamino)-1-deoxy-D-ribulose 5-phosphate + H+ → C'-(3-Indolyl)-glycerol 3-phosphate + CO2 + H2O  (cytosol)
   Genes: WP_027723778.1

12. Tryptophan synthase (indoleglycerol phosphate), EC 4.2.1.20
   C'-(3-Indolyl)-glycerol 3-phosphate + L-Serine → Glyceraldehyde 3-phosphate + H2O + L-Tryptophan  (cytosol)
   Genes: WP_027723779.1 and WP_027723780.1

13. Tryptophanase (L-tryptophan), EC 4.1.99.1
   H2O + L-Tryptophan ⇌ Indole + Ammonium + Pyruvate  (cytosol)

14. Tryptophan synthase (indole), EC 4.2.1.20
   Indole + L-Serine → H2O + L-Tryptophan  (cytosol)
   Genes: WP_027723779.1

15. Phenylalanine transaminase, EC 2.6.1.9
   2-Oxoglutarate + L-Phenylalanine ⇌ L-Glutamate + Phenylpyruvate  (cytosol)
   Genes: WP_027723781.1 or WP_027723878.1 or WP_027723880.1 or WP_027724467.1 or WP_027726197.1

16. Tyrosine transaminase, EC 2.6.1.1, 2.6.1.5, 2.6.1.57
   2-Oxoglutarate + L-Tyrosine ⇌ 3-(4-Hydroxyphenyl)pyruvate + L-Glutamate  (cytosol)
   Genes: WP_027723781.1 or WP_027723878.1 or WP_027723880.1 or WP_027724467.1

17. Indolepyruvate ferredoxin oxidoreductase (hydroxyphenylpyvurate)
   3-(4-Hydroxyphenyl)pyruvate + CoA + Ferredoxin (oxidized form 4:2) ⇌ CO2 + H+ + 4 Hydroxyphenylacetyl CoA C29H42N7O18P3S + Ferredoxin (reduced form 4:2)  (cytosol)

18. Indolepyruvate ferredoxin oxidoreductase
   CoA + Indolepyruvate + Ferredoxin (oxidized form 4:2) ⇌ CO2 + H+ + Ferredoxin (reduced form 4:2) + S-2-(indol-3-yl)acetyl-CoA  (cytosol)

19. Chorismate mutase, EC 5.4.99.5
   Chorismate → Prephenate  (cytosol)
   Genes: WP_027724070.1

20. Prephenate dehydrogenase, EC 1.3.1.12
   NAD+ + Prephenate → 3-(4-Hydroxyphenyl)pyruvate + CO2 + NADH  (cytosol)
   Genes: WP_027723782.1

21. Prephenate dehydratase, EC 4.2.1.91
   H+ + Prephenate → CO2 + H2O + Phenylpyruvate  (cytosol)
   Genes: WP_027726196.1